One subsystem of sjapgem S.japonica carotenoid curated, a genome-scale metabolic model of Saccharina japonica: 4 reactions and 8 genes.

reaction | equation | compartment | EC | gene rule | PMID
3-oxo-icosatrienoyl-CoA synthase | malonyl-CoA + α-linolenoyl-CoA + H+ -> 3-oxo-icosatrienoyl-CoA + CoA + CO2 | cytosol | - | (SJ19629) or (SJ06616) or (SJ11672) or (SJ00613) | -
3-oxoacyl-[acyl-carrier-protein] reductase | H+ + 3-oxo-icosatrienoyl-CoA + NAD(P)H -> NAD(P)+ + 3R-hydroxy-icosatrienoyl-CoA | cytosol | - | SJ06969 | -
RXN-13001 | 3R-hydroxy-icosatrienoyl-CoA -> icosatrienoyl-2-enoyl CoA + H2O | cytosol | - | (SJ06882) or (SJ00783) | -
icosatrienoyl-lipid 8-desaturase | a [glycerolipid]-(11Z,14Z,17Z)-icosatrienoate + oxygen + 2 a ferrocytochrome b5 + 2 H+ -> a [glycerolipid]-icosatetraenoate + 2 H2O + 2 a ferricytochrome b5 | cytosol | - | SJ00350 | -

Subsystem: icosapentaenoate biosynthesis V (8-desaturase, lower eukaryotes)